Organism: Aspergillus mulundensis. Proteins placed by automatic annotation (unreviewed entries).

Member: molybdopterin synthase sulfurtransferase (EC 2.8.1.11); molybdopterin-synthase adenylyltransferase (EC 2.7.7.80). Genes: uba4 (DSM5745_05687, A0A3D8RXT2)
  [molybdopterin-synthase sulfur-carrier protein]-C-terminal Gly-Gly-AMP + S-sulfanyl-L-cysteinyl-[cysteine desulfurase] + AH2 = [molybdopterin-synthase sulfur-carrier protein]-C-terminal-Gly-aminoethanethioate + L-cysteinyl-[cysteine desulfurase] + A + AMP + 2 H(+) [RHEA:48612]
  [molybdopterin-synthase sulfur-carrier protein]-C-terminal Gly-Gly + ATP + H(+) = [molybdopterin-synthase sulfur-carrier protein]-C-terminal Gly-Gly-AMP + diphosphate [RHEA:43616]
Member: tRNA carboxymethyluridine synthase (EC 2.3.1.311). Genes: DSM5745_05649 (A0A3D8RXL4)
  uridine(34) in tRNA + acetyl-CoA + S-adenosyl-L-methionine + H2O = 5-(carboxymethyl)uridine(34) in tRNA + 5'-deoxyadenosine + L-methionine + CoA + 2 H(+) [RHEA:61020]
Other members. Genes: DSM5745_11530 (A0A3D8Q5P0), NCS2 (DSM5745_10119, A0A3D8QMT4), NCS6 (DSM5745_08116, A0A3D8R9A0), DSM5745_08437 (A0A3D8RAD1), DSM5745_04197 (A0A3D8SCI7), DSM5745_04297 (A0A3D8SCT5), DSM5745_02844 (A0A3D8SIV0)

Pathway: 5-methoxycarbonylmethyl-2-thiouridine-tRNA biosynthesis (trna modification) in Aspergillus mulundensis.
